Organism: Galdieria sulphuraria
Source: MapMan bin assignment (Mercator4 X4, Ensembl Plants 39)

Genes assigned to this bin (1):
- Gasu_26960 (chalcone synthase)

MapMan bin: Lipid metabolism > fatty acid synthesis > fatty acid desaturation and elongation > fatty acid elongation > fatty acid elongation complex > KCS 3-ketoacyl-CoA synthase
Identifier: 5.1.9.4.1.1
Parent bin: Lipid metabolism > fatty acid synthesis > fatty acid desaturation and elongation > fatty acid elongation > fatty acid elongation complex
